Spermidine biosynthesis in Aestuariispira insulae

Class: Amine and polyamine biosynthesis. Proteins placed by automatic annotation (unreviewed entries).

Sub-pathway: spermidine from putrescine
Step 1 of 1: spermidine synthase (EC 2.5.1.16). Genes: speE (DFP90_11510, A0A3D9H436), speE (DFP90_103107, A0A3D9HP93), speE (DFP90_103354, A0A3D9HQG2)
  S-adenosyl 3-(methylsulfanyl)propylamine + putrescine = S-methyl-5'-thioadenosine + spermidine + H(+) [RHEA:12721]
